Galactose metabolism in Acetobacterium wieringae DSM 1911
Subsystem of AGORA2 Acetobacterium wieringae DSM 1911, a genome-scale metabolic model of Acetobacterium wieringae DSM 1911, version 2.01. It holds 4 reactions and 8 genes.

1. UTP-Glucose-1-Phosphate Uridylyltransferase (GALU), EC 2.7.7.9
   D-Glucose 1-phosphate + H+ + UTP ⇌ Diphosphate + UDPglucose  (cytosol)
   Genes: ACWI_RS11700

2. UDPglucose 4-Epimerase (UDPG4E), EC 5.1.3.2
   UDPglucose ⇌ UDP-D-galactose(2-)  (cytosol)
   Genes: ACWI_RS06370 or ACWI_RS13310 or ACWI_RS06290 or ACWI_RS06115

3. Galactitol-1-phosphate dehydrogenase (GLTPD), EC 1.1.1.251
   Galactitol 1-phosphate + NAD+ ⇌ H+ + NADH + D-Tagatose 6-phosphate  (cytosol)
   Genes: ACWI_RS12370

4. b-galactosidase (LACZ), EC 3.2.1.23
   H2O + Lactose → D-Galactose + D-glucose  (cytosol)
   Genes: ACWI_RS18205 or ACWI_RS01895